Arabinogalactan biosynthesis - Mycobacterium - Microbacterium lushaniae
KEGG pathway mlz00572
Organism: Microbacterium lushaniae (Prokaryotes > Bacteria > Actinomycetota > Microbacterium)
Derived from the reference map by orthology, which does not show that the pathway is active here.
Class: Metabolism > Glycan biosynthesis and metabolism

Just like lipoarabinomannan (map00571), arabinogalactan (AG) is a major heteropolysaccharide found on the mycobacterium cell wall. AG consists of a linear galactan chain of galactofuranosyl (Galf) residues covalently connected to peptidoglycan (PG), with branches of three similar arabinan chains comprising arabinofuranosyl (Araf) residues. The non-reducing ends of arabinans are often covalently attached to the long fatty acids of mycolic acids. Thus, the covalently linked network of PG and mycolylated AG, termed the mycolyl-arabinogalactan-peptidoglycan (mAGP) complex, forms an exceptionally robust cell wall and provides a permeability barrier to antibiotics.

Galactofuranan biosynthesis, decaprenyl phosphate + UDP-GlcNAc (+ dTDP-Rha/UDP-Galf) => GL-5 (module M00888, partly present)
(1) Decaprenol phosphate + UDP-N-acetyl-D-glucosamine => GlcNAc-pyrophosphoryldecaprenol. UDP-N-acetyl-D-glucosamine + Decaprenol phosphate <=> UMP + GlcNAc-pyrophosphoryldecaprenol (R12075, EC 2.7.8.35). Catalysed by UDP-GlcNAc:undecaprenyl-phosphate/decaprenyl-phosphate GlcNAc-1-phosphate transferase: F6J85_05410.
(2) GlcNAc-pyrophosphoryldecaprenol + dTDP-L-rhamnose => Rhamnosyl-N-acetyl-glucosaminyl-decaprenyl diphosphate. Reaction R12077. No gene is listed for this step.
(3) Rhamnosyl-N-acetyl-glucosaminyl-decaprenyl diphosphate + UDP-alpha-D-galactofuranose => Glycolipid 3. UDP-alpha-D-galactofuranose + Rhamnosyl-N-acetyl-glucosaminyl-decaprenyl diphosphate <=> UDP + Glycolipid 3 (R12078, EC 2.4.1.287). Catalysed by rhamnopyranosyl-N-acetylglucosaminyl-diphospho-decaprenol beta-1,3/1,4-galactofuranosyltransferase: F6J85_04780.
(4) Glycolipid 3 => Glycolipid 4. UDP-alpha-D-galactofuranose + Glycolipid 3 <=> UDP + Glycolipid 4 (R12079, EC 2.4.1.287). Catalysed by rhamnopyranosyl-N-acetylglucosaminyl-diphospho-decaprenol beta-1,3/1,4-galactofuranosyltransferase: F6J85_04780.
(5) Glycolipid 4 => Glycolipid 5. UDP-alpha-D-galactofuranose + Glycolipid 4 <=> UDP + Glycolipid 5 (R12080, EC 2.4.1.288). Catalysed by galactofuranosylgalactofuranosylrhamnosyl-N-acetylglucosaminyl-diphospho-decaprenol beta-1,5/1,6-galactofuranosyltransferase: F6J85_04785.
